Phenylalanine metabolism - Halosimplex litoreum
KEGG pathway hlt00360
Organism: Halosimplex litoreum (Prokaryotes > Archaea > Methanobacteriota > Halosimplex)
Genes are placed on KEGG's reference pathway by orthology. The organism may not use every step.
Class: Metabolism > Amino acid metabolism

[Reactions]
- (3S)-3-Hydroxyadipyl-CoA => 3-Oxoadipyl-CoA. (3S)-3-Hydroxyadipyl-CoA + NAD+ <=> 3-Oxoadipyl-CoA + NADH + H+ (R06941, EC 1.1.1.157). Catalysed by 3-hydroxybutyryl-CoA dehydrogenase: I7X12_15440, I7X12_04555.
- Phenylpyruvate <=> L-Phenylalanine. L-Phenylalanine + 2-Oxoglutarate <=> Phenylpyruvate + L-Glutamate (R00694, EC 2.6.1.1, 2.6.1.9). Catalysed by aspartate aminotransferase: I7X12_16795, I7X12_03870, I7X12_11625; histidinol-phosphate aminotransferase: I7X12_20320.
- L-Phenylalanine => 2-Phenylacetamide. L-Phenylalanine + Oxygen <=> 2-Phenylacetamide + CO2 (R00698, EC 1.11.1.21). Catalysed by catalase-peroxidase: katG (I7X12_14325).
